FMN biosynthesis in Vreelandella sedimenti

Class: Cofactor biosynthesis. Proteins placed by automatic annotation (unreviewed entries).

Sub-pathway: FMN from riboflavin (ATP route)
Step 1 of 1: riboflavin kinase (EC 2.7.1.26); FAD synthase (EC 2.7.7.2). Genes: ribF (HZU72_22295, A0A7Z0NCN2)
  riboflavin + ATP = FMN + ADP + H(+) [RHEA:14357]
  FMN + ATP + H(+) = FAD + diphosphate [RHEA:17237]
